Exchange and demand reactions in Mycobacterium paraffinicum
Subsystem of 53378.3 (emmamglass/ProbioticsAndWomensHealth), a genome-scale metabolic model of Mycobacterium paraffinicum. It holds 47 reactions.

Boundary reactions, extracellular, both ways: Na+; Deoxycytidine; K+; Fe2+; L-Valine; L-Methionine; L-Tyrosine; PAN; Ca2+; Folate; Thiamin; Cl-; Mn2+; Sulfate; L-Histidine; Mg; Oxaloacetate; Adenosine; Phosphate; Citrate; BIOT; Co2+; L-Phenylalanine; L-Proline; Pyridoxol; Choline; L-Tryptophan; L-Leucine; Riboflavin; Nicotinamide; H2O; D-mannose-6-phosphate; H+; L-Alanine; L-Arginine; L-Asparagine; L-Aspartate; L-Cysteine; L-Glutamine; L-Glutamate; Glycine; L-Isoleucine; L-Lysine; L-Serine; L-Threonine; D-Glucose.
Boundary reactions, cytosol, leaves the system: Biomass.